IMP biosynthesis via salvage pathway in Reticulomyxa filosa

Class: Purine metabolism. Proteins placed by automatic annotation (unreviewed entries).

Sub-pathway: IMP from hypoxanthine
Step 1 of 1: hypoxanthine phosphoribosyltransferase (EC 2.4.2.8). Genes: RFI_22967 (X6MKP6), RFI_04222 (X6P4A9)
  IMP + diphosphate = hypoxanthine + 5-phospho-alpha-D-ribose 1-diphosphate [RHEA:17973]

Not placed at a step:
Other members. Genes: RFI_29891 (X6M269), RFI_07557 (X6NTF8)
